One subsystem of ecModel_batch_improved (Yeast-Species-GEMs, ec_Lachancea_thermotolerans_GEM), a genome-scale metabolic model of Lachancea thermotolerans: 143 reactions and 18 genes.

- 3-oxooctadecanoyl-CoA + CoA → acetyl-CoA + palmitoyl-CoA in the peroxisome. acetyl-CoA C-acyltransferase (palmitoyl-CoA) (EC 2.3.1.16), encoded by C5DH19_LACTC.
- oxygen + palmitoyl-CoA → hexadec-2-enoyl-CoA + hydrogen peroxide in the peroxisome. acyl-CoA oxidase (hexadecanoyl-CoA) (EC 1.3.3.6), encoded by C5DLM7_LACTC.
- AMP + diphosphate + palmitoyl-CoA → ATP + CoA + palmitate in the peroxisome. fatty-acid--CoA ligase (hexadecanoate) (reversible) (EC 6.2.1.3), encoded by C5DJ63_LACTC.
- ATP + CoA + palmitate → AMP + diphosphate + palmitoyl-CoA in the peroxisome. fatty-acid--CoA ligase (hexadecanoate) (EC 6.2.1.3), encoded by C5DJ63_LACTC.
- 3-oxohexacosanoyl-CoA + CoA → acetyl-CoA + tetracosanoyl-CoA in the peroxisome. acetyl-CoA C-acyltransferase (tetracosanoyl-CoA) (EC 2.3.1.16), encoded by C5DH19_LACTC.
- oxygen + tetracosanoyl-CoA → hydrogen peroxide + trans-tetracos-2-enoyl-CoA in the peroxisome. acyl-CoA oxidase (tetracosanoyl-CoA) (EC 1.3.3.6), encoded by C5DLM7_LACTC.
- 3-oxopalmitoyl-CoA + CoA → acetyl-CoA + myristoyl-CoA in the peroxisome. acetyl-CoA C-acyltransferase (myristoyl-CoA) (EC 2.3.1.16), encoded by C5DH19_LACTC.
- myristoyl-CoA + oxygen → hydrogen peroxide + trans-tetradec-2-enoyl-CoA in the peroxisome. acyl-CoA oxidase (tetradecanoyl-CoA) (EC 1.3.3.6), encoded by C5DLM7_LACTC.
- AMP + diphosphate + myristoyl-CoA → ATP + CoA + myristate in the peroxisome. fatty-acid--CoA ligase (tetradecanoate) (reversible) (EC 6.2.1.3), encoded by C5DJ63_LACTC.
- ATP + CoA + myristate → AMP + diphosphate + myristoyl-CoA in the peroxisome. fatty-acid--CoA ligase (tetradecanoate) (EC 6.2.1.3), encoded by C5DJ63_LACTC.
- 3-oxotetradecanoyl-CoA + CoA → acetyl-CoA + lauroyl-CoA in the peroxisome. acetyl-CoA C-acyltransferase (lauroyl-CoA) (EC 2.3.1.16), encoded by C5DH19_LACTC.
- lauroyl-CoA + oxygen → hydrogen peroxide + trans-dodec-2-enoyl-CoA in the peroxisome. acyl-CoA oxidase (dodecanoyl-CoA) (EC 1.3.3.6), encoded by C5DLM7_LACTC.
- AMP + diphosphate + lauroyl-CoA → ATP + CoA + laurate in the peroxisome. fatty-acid--CoA ligase (dodecanoate) (reversible) (EC 6.2.1.3), encoded by C5DJ63_LACTC.
- ATP + CoA + laurate → AMP + diphosphate + lauroyl-CoA in the peroxisome. fatty-acid--CoA ligase (dodecanoate) (EC 6.2.1.3), encoded by C5DJ63_LACTC.
- 3-oxodecanoyl-CoA + CoA → acetyl-CoA + octanoyl-CoA in the peroxisome. acetyl-CoA C-acyltransferase (octanoyl-CoA) (EC 2.3.1.16), encoded by C5DH19_LACTC.
- octanoyl-CoA + oxygen → hydrogen peroxide + trans-oct-2-enoyl-CoA in the peroxisome. acyl-CoA oxidase (octanoyl-CoA) (EC 1.3.3.6), encoded by C5DLM7_LACTC.
- AMP + diphosphate + octanoyl-CoA → ATP + CoA + octanoate in the peroxisome. fatty-acid--CoA ligase (octanoate) (reversible) (EC 6.2.1.3), encoded by C5DJ63_LACTC.
- ATP + CoA + octanoate → AMP + diphosphate + octanoyl-CoA in the peroxisome. fatty-acid--CoA ligase (octanoate) (EC 6.2.1.3), encoded by C5DJ63_LACTC.
- 3-oxolauroyl-CoA + CoA → acetyl-CoA + decanoyl-CoA in the peroxisome. acetyl-CoA C-acyltransferase (decanoyl-CoA) (EC 2.3.1.16), encoded by C5DH19_LACTC.
- decanoyl-CoA + oxygen → hydrogen peroxide + trans-dec-2-enoyl-CoA in the peroxisome. acyl-CoA oxidase (decanoyl-CoA) (EC 1.3.3.6), encoded by C5DLM7_LACTC.
- AMP + decanoyl-CoA + diphosphate → ATP + CoA + decanoate in the peroxisome. fatty-acid--CoA ligase (decanoate) (reversible) (EC 6.2.1.3), encoded by C5DJ63_LACTC.
- ATP + CoA + decanoate → AMP + decanoyl-CoA + diphosphate in the peroxisome. fatty-acid--CoA ligase (decanoate) (EC 6.2.1.3), encoded by C5DJ63_LACTC.
- hexacosanoyl-CoA + oxygen → hydrogen peroxide + trans-hexacos-2-enoyl-CoA in the peroxisome. acyl-CoA oxidase (hexacosanoyl-CoA) (EC 1.3.3.6), encoded by C5DLM7_LACTC.
- H+ + NADPH + acetoacetyl-ACP → NADP(+) + 3-hydroxybutanoyl-ACP in the mitochondrion. 3-oxoacyl-ACP reductase (3-hydroxybutanoyl-ACP) (EC 1.1.1.100), encoded by C5DGU8_LACTC.
- H+ + NADPH + 3-oxo-hexanoyl-ACP → NADP(+) + 3-hydroxyhexanoyl-ACP in the mitochondrion. 3-oxoacyl-ACP reductase (3-hydroxyhexanoyl-ACP) (EC 1.1.1.100), encoded by C5DGU8_LACTC.
- H+ + NADPH + 3-oxo-octanoyl-ACP → NADP(+) + 3-hydroxyoctanoyl-ACP in the mitochondrion. 3-oxoacyl-ACP reductase (3-hydroxyoctanoyl-ACP) (EC 1.1.1.100), encoded by C5DGU8_LACTC.
- H+ + NADPH + trans-but-2-enoyl-ACP → NADP(+) + butanoyl-ACP in the mitochondrion. enoyl-ACP reductase (butanoyl-ACP) (EC 1.3.1.104), encoded by C5DEG7_LACTC.
- H+ + NADPH + trans-hex-2-enoyl-ACP → NADP(+) + hexanoyl-ACP in the mitochondrion. enoyl-ACP reductase (hexanoyl-ACP) (EC 1.3.1.104), encoded by C5DEG7_LACTC.
- H+ + NADPH + trans-oct-2-enoyl-ACP → NADP(+) + octanoyl-ACP in the mitochondrion. enoyl-ACP reductase (octanoyl-ACP) (EC 1.3.1.104), encoded by C5DEG7_LACTC.
- CoA + acetoacetyl-CoA → 2 acetyl-CoA in the peroxisome. acetyl-CoA C-acyltransferase (acetyl-CoA) (EC 2.3.1.16), encoded by C5DH19_LACTC.
- CoA + 3-oxohexanoyl-CoA → acetyl-CoA + butanoyl-CoA in the peroxisome. acetyl-CoA C-acyltransferase (butanoyl-CoA) (EC 2.3.1.16), encoded by C5DH19_LACTC.
- oxygen + butanoyl-CoA → hydrogen peroxide + but-2-enoyl-CoA in the peroxisome. acyl-CoA oxidase (butanoyl-CoA) (EC 1.3.3.6), encoded by C5DLM7_LACTC.
- CoA + 3-oxooctanoyl-CoA → acetyl-CoA + hexanoyl-CoA in the peroxisome. acetyl-CoA C-acyltransferase (hexanoyl-CoA) (EC 2.3.1.16), encoded by C5DH19_LACTC.
- oxygen + hexanoyl-CoA → hydrogen peroxide + trans-hex-2-enoyl-CoA in the peroxisome. acyl-CoA oxidase (hexanoyl-CoA) (EC 1.3.3.6), encoded by C5DLM7_LACTC.
- CoA + 3-oxoicosanoyl-CoA → acetyl-CoA + stearoyl-CoA in the peroxisome. acetyl-CoA C-acyltransferase (stearoyl-CoA) (EC 2.3.1.16), encoded by C5DH19_LACTC.
- oxygen + stearoyl-CoA → hydrogen peroxide + trans-octadec-2-enoyl-CoA in the peroxisome. acyl-CoA oxidase (octadecanoyl-CoA) (EC 1.3.3.6), encoded by C5DLM7_LACTC.
- AMP + diphosphate + stearoyl-CoA → ATP + CoA + stearate in the peroxisome. fatty-acid--CoA ligase (octadecanoate), peroxisome (reversible) (EC 6.2.1.3), encoded by C5DJ63_LACTC.
- ATP + CoA + stearate → AMP + diphosphate + stearoyl-CoA in the peroxisome. fatty-acid--CoA ligase (octadecanoate), peroxisome (EC 6.2.1.3), encoded by C5DJ63_LACTC.
- CoA + 3-oxodocosanoyl-CoA → acetyl-CoA + icosanoyl-CoA in the peroxisome. acetyl-CoA C-acyltransferase (icosanoyl-CoA) (EC 2.3.1.16), encoded by C5DH19_LACTC.
- oxygen + icosanoyl-CoA → hydrogen peroxide + trans-icos-2-enoyl-CoA in the peroxisome. acyl-CoA oxidase (icosanoyl-CoA) (EC 1.3.3.6), encoded by C5DLM7_LACTC.
- CoA + 3-oxotetracosanoyl-CoA → acetyl-CoA + docosanoyl-CoA in the peroxisome. acetyl-CoA C-acyltransferase (docosanoyl-CoA) (EC 2.3.1.16), encoded by C5DH19_LACTC.
- oxygen + docosanoyl-CoA → hydrogen peroxide + trans-docos-2-enoyl-CoA in the peroxisome. acyl-CoA oxidase (docosanoyl-CoA) (EC 1.3.3.6), encoded by C5DLM7_LACTC.
- CoA + 3-oxo-cis-hexadec-9-enoyl-CoA → acetyl-CoA + cis-tetradec-7-enoyl-CoA in the peroxisome. acetyl-CoA C-acyltransferase (cis-tetradec-7-enoyl-CoA) (EC 2.3.1.16), encoded by C5DH19_LACTC.
- oxygen + cis-tetradec-7-enoyl-CoA → hydrogen peroxide + trans-2,cis-7-tetradecadienoyl-CoA in the peroxisome. acyl-CoA oxidase (cis-tetradec-7-enoyl-CoA) (EC 1.3.3.6), encoded by C5DLM7_LACTC.
- CoA + 3-oxo-cis-tetradec-7-enoyl-CoA → acetyl-CoA + cis-dodec-5-enoyl-CoA in the peroxisome. acetyl-CoA C-acyltransferase (cis-dodec-5-enoyl-CoA) (EC 2.3.1.16), encoded by C5DH19_LACTC.
- oxygen + cis-dodec-5-enoyl-CoA → hydrogen peroxide + trans-2,cis-5-dodecadienoyl-CoA in the peroxisome. acyl-CoA oxidase (cis-dodec-5-enoyl-CoA) (EC 1.3.3.6), encoded by C5DLM7_LACTC.
- CoA + 3-oxo-cis-dodec-5-enoyl-CoA → acetyl-CoA + cis-dec-3-enoyl-CoA in the peroxisome. acetyl-CoA C-acyltransferase (cis-dec-3-enoyl-CoA) (EC 2.3.1.16), encoded by C5DH19_LACTC.
- CoA + 3-oxo-cis-octadec-9-enoyl-CoA → acetyl-CoA + cis-hexadec-7-enoyl-CoA in the peroxisome. acetyl-CoA C-acyltransferase (cis-hexadec-7-enoyl-CoA) (EC 2.3.1.16), encoded by C5DH19_LACTC.
- oxygen + cis-hexadec-7-enoyl-CoA → hydrogen peroxide + trans-2,cis-7-hexadecadienoyl-CoA in the peroxisome. acyl-CoA oxidase (cis-hexadec-7-enoyl-CoA) (EC 1.3.3.6), encoded by C5DLM7_LACTC.
- CoA + 3-oxo-cis-hexadec-7-enoyl-CoA → acetyl-CoA + cis-tetradec-5-enoyl-CoA in the peroxisome. acetyl-CoA C-acyltransferase (cis-tetradec-5-enoyl-CoA) (EC 2.3.1.16), encoded by C5DH19_LACTC.
- oxygen + cis-tetradec-5-enoyl-CoA → hydrogen peroxide + trans-2,cis-5-tetradecadienoyl-CoA in the peroxisome. acyl-CoA oxidase (cis-tetradec-5-enoyl-CoA) (EC 1.3.3.6), encoded by C5DLM7_LACTC.
- CoA + 3-oxo-cis-tetradec-5-enoyl-CoA → acetyl-CoA + cis-dodec-3-enoyl-CoA in the peroxisome. acetyl-CoA C-acyltransferase (cis-dodec-3-enoyl-CoA) (EC 2.3.1.16), encoded by C5DH19_LACTC.
- H+ [endoplasmic reticulum membrane] + 3-oxotetradecanoyl-CoA [endoplasmic reticulum membrane] + NADPH [endoplasmic reticulum membrane] + 2.3641e-06 prot_C5DIE6 [cytoplasm] → NADP(+) [endoplasmic reticulum membrane] + (S)-3-hydroxytetradecanoyl-CoA [endoplasmic reticulum membrane]. B-ketoacyl-CoA reductase ((S)-3-hydroxytetradecanoyl-CoA) (No1), encoded by C5DIE6_LACTC.
- (S)-3-hydroxytetradecanoyl-CoA [endoplasmic reticulum membrane] + 1.382e-10 prot_C5DG93 [cytoplasm] → H2O [endoplasmic reticulum membrane] + trans-tetradec-2-enoyl-CoA [endoplasmic reticulum membrane]. B-hydroxyacyl-CoA dehydratase (trans-tetradec-2-enoyl-CoA) (No1), encoded by C5DG93_LACTC.
- H+ + NADPH + trans-tetradec-2-enoyl-CoA → myristoyl-CoA + NADP(+) in the endoplasmic reticulum membrane. trans-2-enoyl-CoA reductase (n-C14:0CoA) (EC 1.3.1.93), encoded by C5DIX6_LACTC.
- myristoyl-CoA + AMP + diphosphate → CoA + ATP + myristate in the endoplasmic reticulum membrane. fatty-acid--CoA ligase (tetradecanoate), ER membrane (reversible) (EC 6.2.1.3), encoded by C5DIN6_LACTC.
- CoA + ATP + myristate → myristoyl-CoA + AMP + diphosphate in the endoplasmic reticulum membrane. fatty-acid--CoA ligase (tetradecanoate), ER membrane (EC 6.2.1.3), encoded by C5DIN6_LACTC.
- H2O [endoplasmic reticulum membrane] + trans-tetradec-2-enoyl-CoA [endoplasmic reticulum membrane] + 1.382e-10 prot_C5DG93 [cytoplasm] → (S)-3-hydroxytetradecanoyl-CoA [endoplasmic reticulum membrane]. B-hydroxyacyl-CoA dehydratase (trans-tetradec-2-enoyl-CoA) (reversible) (No1), encoded by C5DG93_LACTC.
- H+ [endoplasmic reticulum membrane] + 3-oxopalmitoyl-CoA [endoplasmic reticulum membrane] + NADPH [endoplasmic reticulum membrane] + 2.3641e-06 prot_C5DIE6 [cytoplasm] → NADP(+) [endoplasmic reticulum membrane] + (S)-3-hydroxypalmitoyl-CoA [endoplasmic reticulum membrane]. B-ketoacyl-CoA reductase ((S)-3-hydroxypalmitoyl-CoA) (No1), encoded by C5DIE6_LACTC.
- (S)-3-hydroxypalmitoyl-CoA [endoplasmic reticulum membrane] + 1.382e-10 prot_C5DG93 [cytoplasm] → H2O [endoplasmic reticulum membrane] + trans-hexadec-2-enoyl-CoA [endoplasmic reticulum membrane]. B-hydroxyacyl-CoA dehydratase (trans-hexadec-2-enoyl-CoA) (No1), encoded by C5DG93_LACTC.
- H+ + NADPH + trans-hexadec-2-enoyl-CoA → palmitoyl-CoA + NADP(+) in the endoplasmic reticulum membrane. trans-2-enoyl-CoA reductase (n-C16:0CoA) (EC 1.3.1.93), encoded by C5DIX6_LACTC.
- palmitoyl-CoA + AMP + diphosphate → CoA + ATP + palmitate in the endoplasmic reticulum membrane. fatty-acid--CoA ligase (hexadecanoate), ER membrane (reversible) (EC 6.2.1.3), encoded by C5DIN6_LACTC.
- CoA + ATP + palmitate → palmitoyl-CoA + AMP + diphosphate in the endoplasmic reticulum membrane. fatty-acid--CoA ligase (hexadecanoate), ER membrane (EC 6.2.1.3), encoded by C5DIN6_LACTC.
- malonyl-CoA [endoplasmic reticulum membrane] + H+ [endoplasmic reticulum membrane] + palmitoyl-CoA [endoplasmic reticulum membrane] + 3.8052e-05 prot_C5DKD4 [cytoplasm] → CO2 [endoplasmic reticulum membrane] + CoA [endoplasmic reticulum membrane] + 3-oxooctadecanoyl-CoA [endoplasmic reticulum membrane]. elongase II (3-oxooctadecanoyl-CoA) (No1), encoded by C5DKD4_LACTC.
- H+ [endoplasmic reticulum membrane] + 3-oxooctadecanoyl-CoA [endoplasmic reticulum membrane] + NADPH [endoplasmic reticulum membrane] + 2.3641e-06 prot_C5DIE6 [cytoplasm] → NADP(+) [endoplasmic reticulum membrane] + 3-hydroxyoctadecanoyl-CoA [endoplasmic reticulum membrane]. B-ketoacyl-CoA reductase (3-hydroxyoctadecanoyl-CoA) (No1), encoded by C5DIE6_LACTC.
- 3-hydroxyoctadecanoyl-CoA [endoplasmic reticulum membrane] + 1.382e-10 prot_C5DG93 [cytoplasm] → H2O [endoplasmic reticulum membrane] + trans-octadec-2-enoyl-CoA [endoplasmic reticulum membrane]. B-hydroxyacyl-CoA dehydratase (trans-octadec-2-enoyl-CoA) (No1), encoded by C5DG93_LACTC.
- H+ + NADPH + trans-octadec-2-enoyl-CoA → stearoyl-CoA + NADP(+) in the endoplasmic reticulum membrane. trans-2-enoyl-CoA reductase (n-C18:0CoA) (EC 1.3.1.93), encoded by C5DIX6_LACTC.
- stearoyl-CoA + AMP + diphosphate → CoA + ATP + stearate in the endoplasmic reticulum membrane. fatty-acid--CoA ligase (octadecanoate), ER membrane (reversible) (EC 6.2.1.3), encoded by C5DIN6_LACTC.
- CoA + ATP + stearate → stearoyl-CoA + AMP + diphosphate in the endoplasmic reticulum membrane. fatty-acid--CoA ligase (octadecanoate), ER membrane (EC 6.2.1.3), encoded by C5DIN6_LACTC.
- malonyl-CoA + H+ + stearoyl-CoA → pmet_r_2157 in the endoplasmic reticulum membrane. elongase II or III (3-oxoicosanoyl-CoA) (arm), encoded by C5DKD4_LACTC or C5DFA8_LACTC.
- 3.8052e-05 prot_C5DKD4 [cytoplasm] + pmet_r_2157 [endoplasmic reticulum membrane] → CO2 [endoplasmic reticulum membrane] + CoA [endoplasmic reticulum membrane] + 3-oxoicosanoyl-CoA [endoplasmic reticulum membrane]. elongase II or III (3-oxoicosanoyl-CoA) (No1), encoded by C5DKD4_LACTC.
- H+ [endoplasmic reticulum membrane] + 3-oxoicosanoyl-CoA [endoplasmic reticulum membrane] + NADPH [endoplasmic reticulum membrane] + 2.3641e-06 prot_C5DIE6 [cytoplasm] → NADP(+) [endoplasmic reticulum membrane] + 3-hydroxyicosanoyl-CoA [endoplasmic reticulum membrane]. B-ketoacyl-CoA reductase (3-hydroxyicosanoyl-CoA) (No1), encoded by C5DIE6_LACTC.
- 3-hydroxyicosanoyl-CoA [endoplasmic reticulum membrane] + 1.382e-10 prot_C5DG93 [cytoplasm] → H2O [endoplasmic reticulum membrane] + trans-icos-2-enoyl-CoA [endoplasmic reticulum membrane]. B-hydroxyacyl-CoA dehydratase (trans-icos-2-enoyl-CoA) (No1), encoded by C5DG93_LACTC.
- H+ + NADPH + trans-icos-2-enoyl-CoA → icosanoyl-CoA + NADP(+) in the endoplasmic reticulum membrane. trans-2-enoyl-CoA reductase (n-C20:0CoA) (EC 1.3.1.93), encoded by C5DIX6_LACTC.
- malonyl-CoA + H+ + icosanoyl-CoA → pmet_r_2158 in the endoplasmic reticulum membrane. elongase II or III (3-oxodocosanoyl-CoA) (arm), encoded by C5DKD4_LACTC or C5DFA8_LACTC.
- 3.8052e-05 prot_C5DKD4 [cytoplasm] + pmet_r_2158 [endoplasmic reticulum membrane] → CO2 [endoplasmic reticulum membrane] + CoA [endoplasmic reticulum membrane] + 3-oxodocosanoyl-CoA [endoplasmic reticulum membrane]. elongase II or III (3-oxodocosanoyl-CoA) (No1), encoded by C5DKD4_LACTC.
- H+ [endoplasmic reticulum membrane] + 3-oxodocosanoyl-CoA [endoplasmic reticulum membrane] + NADPH [endoplasmic reticulum membrane] + 2.3641e-06 prot_C5DIE6 [cytoplasm] → NADP(+) [endoplasmic reticulum membrane] + 3-hydroxydocosanoyl-CoA [endoplasmic reticulum membrane]. B-ketoacyl-CoA reductase (3-hydroxydocosanoyl-CoA) (No1), encoded by C5DIE6_LACTC.
- 3-hydroxydocosanoyl-CoA [endoplasmic reticulum membrane] + 1.382e-10 prot_C5DG93 [cytoplasm] → H2O [endoplasmic reticulum membrane] + trans-docos-2-enoyl-CoA [endoplasmic reticulum membrane]. B-hydroxyacyl-CoA dehydratase (trans-docos-2-enoyl-CoA) (No1), encoded by C5DG93_LACTC.
- H+ + NADPH + trans-docos-2-enoyl-CoA → docosanoyl-CoA + NADP(+) in the endoplasmic reticulum membrane. trans-2-enoyl-CoA reductase (n-C22:0CoA) (EC 1.3.1.93), encoded by C5DIX6_LACTC.
- malonyl-CoA + H+ + docosanoyl-CoA → pmet_r_2159 in the endoplasmic reticulum membrane. elongase II or III (3-oxotetracosanoyl-CoA) (arm), encoded by C5DKD4_LACTC or C5DFA8_LACTC.
- 3.8052e-05 prot_C5DKD4 [cytoplasm] + pmet_r_2159 [endoplasmic reticulum membrane] → CO2 [endoplasmic reticulum membrane] + CoA [endoplasmic reticulum membrane] + 3-oxotetracosanoyl-CoA [endoplasmic reticulum membrane]. elongase II or III (3-oxotetracosanoyl-CoA) (No1), encoded by C5DKD4_LACTC.
- H+ [endoplasmic reticulum membrane] + 3-oxotetracosanoyl-CoA [endoplasmic reticulum membrane] + NADPH [endoplasmic reticulum membrane] + 2.3641e-06 prot_C5DIE6 [cytoplasm] → NADP(+) [endoplasmic reticulum membrane] + 3-hydroxytetracosanoyl-CoA [endoplasmic reticulum membrane]. B-ketoacyl-CoA reductase (3-hydroxytetracosanoyl-CoA) (No1), encoded by C5DIE6_LACTC.
- 3-hydroxytetracosanoyl-CoA [endoplasmic reticulum membrane] + 1.382e-10 prot_C5DG93 [cytoplasm] → H2O [endoplasmic reticulum membrane] + trans-tetracos-2-enoyl-CoA [endoplasmic reticulum membrane]. B-hydroxyacyl-CoA dehydratase (trans-tetracos-2-enoyl-CoA) (No1), encoded by C5DG93_LACTC.
- H+ + NADPH + trans-tetracos-2-enoyl-CoA → tetracosanoyl-CoA + NADP(+) in the endoplasmic reticulum membrane. trans-2-enoyl-CoA reductase (n-C24:0CoA) (EC 1.3.1.93), encoded by C5DIX6_LACTC.
- malonyl-CoA [endoplasmic reticulum membrane] + H+ [endoplasmic reticulum membrane] + tetracosanoyl-CoA [endoplasmic reticulum membrane] + 3.8052e-05 prot_C5DFA8 [cytoplasm] → CO2 [endoplasmic reticulum membrane] + CoA [endoplasmic reticulum membrane] + 3-oxohexacosanoyl-CoA [endoplasmic reticulum membrane]. elongase III (3-oxohexacosanoyl-CoA) (No1), encoded by C5DFA8_LACTC.
- H+ [endoplasmic reticulum membrane] + 3-oxohexacosanoyl-CoA [endoplasmic reticulum membrane] + NADPH [endoplasmic reticulum membrane] + 2.3641e-06 prot_C5DIE6 [cytoplasm] → NADP(+) [endoplasmic reticulum membrane] + (S)-3-hydroxyhexacosanoyl-CoA [endoplasmic reticulum membrane]. B-ketoacyl-CoA reductase ((S)-3-hydroxyhexacosanoyl-CoA) (No1), encoded by C5DIE6_LACTC.
- (S)-3-hydroxyhexacosanoyl-CoA [endoplasmic reticulum membrane] + 1.382e-10 prot_C5DG93 [cytoplasm] → H2O [endoplasmic reticulum membrane] + trans-hexacos-2-enoyl-CoA [endoplasmic reticulum membrane]. B-hydroxyacyl-CoA dehydratase (trans-hexacos-2-enoyl-CoA) (No1), encoded by C5DG93_LACTC.
- H+ + NADPH + trans-hexacos-2-enoyl-CoA → NADP(+) + hexacosanoyl-CoA in the endoplasmic reticulum membrane. trans-2-enoyl-CoA reductase (n-C26:0CoA) (EC 1.3.1.93), encoded by C5DIX6_LACTC.
- H2O [endoplasmic reticulum membrane] + trans-hexacos-2-enoyl-CoA [endoplasmic reticulum membrane] + 1.382e-10 prot_C5DG93 [cytoplasm] → (S)-3-hydroxyhexacosanoyl-CoA [endoplasmic reticulum membrane]. B-hydroxyacyl-CoA dehydratase (trans-hexacos-2-enoyl-CoA) (reversible) (No1), encoded by C5DG93_LACTC.
- H2O [endoplasmic reticulum membrane] + trans-tetracos-2-enoyl-CoA [endoplasmic reticulum membrane] + 1.382e-10 prot_C5DG93 [cytoplasm] → 3-hydroxytetracosanoyl-CoA [endoplasmic reticulum membrane]. B-hydroxyacyl-CoA dehydratase (trans-tetracos-2-enoyl-CoA) (reversible) (No1), encoded by C5DG93_LACTC.
- 3.8052e-05 prot_C5DFA8 [cytoplasm] + pmet_r_2159 [endoplasmic reticulum membrane] → CO2 [endoplasmic reticulum membrane] + CoA [endoplasmic reticulum membrane] + 3-oxotetracosanoyl-CoA [endoplasmic reticulum membrane]. elongase II or III (3-oxotetracosanoyl-CoA) (No2), encoded by C5DFA8_LACTC.
- H2O [endoplasmic reticulum membrane] + trans-docos-2-enoyl-CoA [endoplasmic reticulum membrane] + 1.382e-10 prot_C5DG93 [cytoplasm] → 3-hydroxydocosanoyl-CoA [endoplasmic reticulum membrane]. B-hydroxyacyl-CoA dehydratase (trans-docos-2-enoyl-CoA) (reversible) (No1), encoded by C5DG93_LACTC.
- 3.8052e-05 prot_C5DFA8 [cytoplasm] + pmet_r_2158 [endoplasmic reticulum membrane] → CO2 [endoplasmic reticulum membrane] + CoA [endoplasmic reticulum membrane] + 3-oxodocosanoyl-CoA [endoplasmic reticulum membrane]. elongase II or III (3-oxodocosanoyl-CoA) (No2), encoded by C5DFA8_LACTC.
- H2O [endoplasmic reticulum membrane] + trans-icos-2-enoyl-CoA [endoplasmic reticulum membrane] + 1.382e-10 prot_C5DG93 [cytoplasm] → 3-hydroxyicosanoyl-CoA [endoplasmic reticulum membrane]. B-hydroxyacyl-CoA dehydratase (trans-icos-2-enoyl-CoA) (reversible) (No1), encoded by C5DG93_LACTC.
- pmet_r_2157 [endoplasmic reticulum membrane] + 3.8052e-05 prot_C5DFA8 [cytoplasm] → CO2 [endoplasmic reticulum membrane] + CoA [endoplasmic reticulum membrane] + 3-oxoicosanoyl-CoA [endoplasmic reticulum membrane]. elongase II or III (3-oxoicosanoyl-CoA) (No2), encoded by C5DFA8_LACTC.
- H+ [endoplasmic reticulum membrane] + stearoyl-CoA [endoplasmic reticulum membrane] + oxygen [endoplasmic reticulum membrane] + NADH [endoplasmic reticulum membrane] + 0.00079365 prot_C5E2Q2 [cytoplasm] → 2 H2O [endoplasmic reticulum membrane] + NAD [endoplasmic reticulum membrane] + oleoyl-CoA [endoplasmic reticulum membrane]. stearoyl-CoA desaturase (n-C18:0CoA -> n-C18:1CoA), ER membrane (No1), encoded by C5E2Q2_LACTC.
- oleoyl-CoA + AMP + diphosphate → CoA + ATP + oleate in the endoplasmic reticulum membrane. fatty-acid--CoA ligase (octadecenoate), ER membrane (reversible) (EC 6.2.1.3), encoded by C5DIN6_LACTC.
- CoA + ATP + oleate → oleoyl-CoA + AMP + diphosphate in the endoplasmic reticulum membrane. fatty-acid--CoA ligase (octadecenoate), ER membrane (EC 6.2.1.3), encoded by C5DIN6_LACTC.
- H2O [endoplasmic reticulum membrane] + trans-octadec-2-enoyl-CoA [endoplasmic reticulum membrane] + 1.382e-10 prot_C5DG93 [cytoplasm] → 3-hydroxyoctadecanoyl-CoA [endoplasmic reticulum membrane]. B-hydroxyacyl-CoA dehydratase (trans-octadec-2-enoyl-CoA) (reversible) (No1), encoded by C5DG93_LACTC.
- H+ [endoplasmic reticulum membrane] + palmitoyl-CoA [endoplasmic reticulum membrane] + oxygen [endoplasmic reticulum membrane] + NADH [endoplasmic reticulum membrane] + 0.00055556 prot_C5E2Q2 [cytoplasm] → 2 H2O [endoplasmic reticulum membrane] + palmitoleoyl-CoA(4-) [endoplasmic reticulum membrane] + NAD [endoplasmic reticulum membrane]. palmitoyl-CoA desaturase (n-C16:0CoA -> n-C16:1CoA), ER membrane (No1), encoded by C5E2Q2_LACTC.
- palmitoleoyl-CoA(4-) + AMP + diphosphate → CoA + ATP + palmitoleate in the endoplasmic reticulum membrane. fatty-acid--CoA ligase (hexadecenoate), ER membrane (reversible) (EC 6.2.1.3), encoded by C5DIN6_LACTC.
- CoA + ATP + palmitoleate → palmitoleoyl-CoA(4-) + AMP + diphosphate in the endoplasmic reticulum membrane. fatty-acid--CoA ligase (hexadecenoate), ER membrane (EC 6.2.1.3), encoded by C5DIN6_LACTC.
- H2O [endoplasmic reticulum membrane] + trans-hexadec-2-enoyl-CoA [endoplasmic reticulum membrane] + 1.382e-10 prot_C5DG93 [cytoplasm] → (S)-3-hydroxypalmitoyl-CoA [endoplasmic reticulum membrane]. B-hydroxyacyl-CoA dehydratase (trans-hexadec-2-enoyl-CoA) (reversible) (No1), encoded by C5DG93_LACTC.
- 2 acetyl-CoA → acetoacetyl-CoA + CoA in the cytoplasm. acetyl-CoA C-acetyltransferase (EC 2.3.1.9), encoded by C5DIB4_LACTC.
- acetoacetyl-CoA + CoA → 2 acetyl-CoA in the cytoplasm. acetyl-CoA C-acetyltransferase (reversible) (EC 2.3.1.9), encoded by C5DIB4_LACTC.
- acetyl-CoA + ATP + bicarbonate → ADP + H+ + malonyl-CoA + phosphate in the cytoplasm. acetyl-CoA carboxylase, reaction (EC 6.3.4.14), encoded by C5E244_LACTC and C5DBX3_LACTC.
- acetyl-CoA + 21 H+ + 7 malonyl-CoA + 14 NADPH → pmet_r_2140 in the cytoplasm. fatty-acyl-CoA synthase (n-C16:0CoA) (arm), encoded by (C5DFH2_LACTC and C5DMJ8_LACTC) or (C5DFH2_LACTC and C5E297_LACTC).
- pmet_r_2140 + 2.3148e-06 prot_C5DFH2 + 2.3148e-06 prot_C5DMJ8 → 7 CO2 + 7 CoA + 7 H2O + 14 NADP(+) + palmitoyl-CoA in the cytoplasm. fatty-acyl-CoA synthase (n-C16:0CoA) (No1), encoded by C5DFH2_LACTC and C5DMJ8_LACTC.
- pmet_r_2140 + 2.3148e-06 prot_C5DFH2 + 2.3148e-06 prot_C5E297 → 7 CO2 + 7 CoA + 7 H2O + 14 NADP(+) + palmitoyl-CoA in the cytoplasm. fatty-acyl-CoA synthase (n-C16:0CoA) (No2), encoded by C5DFH2_LACTC and C5E297_LACTC.
- acetyl-CoA + 24 H+ + 8 malonyl-CoA + 16 NADPH → pmet_r_2141 in the cytoplasm. fatty-acyl-CoA synthase (n-C18:0CoA) (arm), encoded by (C5DFH2_LACTC and C5DMJ8_LACTC) or (C5DFH2_LACTC and C5E297_LACTC).
- 2.3148e-06 prot_C5DFH2 + 2.3148e-06 prot_C5DMJ8 + pmet_r_2141 → 8 CO2 + 8 CoA + 8 H2O + 16 NADP(+) + stearoyl-CoA in the cytoplasm. fatty-acyl-CoA synthase (n-C18:0CoA) (No1), encoded by C5DFH2_LACTC and C5DMJ8_LACTC.
- 2.3148e-06 prot_C5DFH2 + 2.3148e-06 prot_C5E297 + pmet_r_2141 → 8 CO2 + 8 CoA + 8 H2O + 16 NADP(+) + stearoyl-CoA in the cytoplasm. fatty-acyl-CoA synthase (n-C18:0CoA) (No2), encoded by C5DFH2_LACTC and C5E297_LACTC.
- 2 acetyl-CoA → acetoacetyl-CoA + CoA in the mitochondrion. acetyl-CoA C-acetyltransferase (EC 2.3.1.9), encoded by C5DIB4_LACTC.
- acetoacetyl-CoA + CoA → 2 acetyl-CoA in the mitochondrion. acetyl-CoA C-acetyltransferase (reversible) (EC 2.3.1.9), encoded by C5DIB4_LACTC.
- acetyl-CoA + ATP + bicarbonate → ADP + H+ + malonyl-CoA + phosphate in the mitochondrion. acetyl-Coa carboxylase (EC 6.3.4.14, 6.4.1.2), encoded by C5DBX3_LACTC.
- CoA + ATP + laurate → lauroyl-CoA + AMP + diphosphate in the endoplasmic reticulum membrane. fatty-acid--CoA ligase (dodecanoate), ER membrane (EC 6.2.1.3), encoded by C5DIN6_LACTC.
- lauroyl-CoA + AMP + diphosphate → CoA + ATP + laurate in the endoplasmic reticulum membrane. fatty-acid--CoA ligase (dodecanoate), ER membrane (reversible) (EC 6.2.1.3), encoded by C5DIN6_LACTC.
- CoA + ATP + laurate → diphosphate + AMP + lauroyl-CoA in the lipid particle. fatty-acid--CoA ligase (dodecanoate), lipid particle (EC 6.2.1.3), encoded by C5DIN6_LACTC.
- diphosphate + AMP + lauroyl-CoA → CoA + ATP + laurate in the lipid particle. fatty-acid--CoA ligase (dodecanoate), lipid particle (reversible) (EC 6.2.1.3), encoded by C5DIN6_LACTC.
- CoA + ATP + myristate → diphosphate + AMP + myristoyl-CoA in the lipid particle. fatty-acid--CoA ligase (tetradecanoate), lipid particle (EC 6.2.1.3), encoded by C5DIN6_LACTC.
- diphosphate + AMP + myristoyl-CoA → CoA + ATP + myristate in the lipid particle. fatty-acid--CoA ligase (tetradecanoate), lipid particle (reversible) (EC 6.2.1.3), encoded by C5DIN6_LACTC.
- CoA + ATP + palmitate → diphosphate + AMP + palmitoyl-CoA in the lipid particle. fatty-acid--CoA ligase (hexadecanoate), lipid particle (EC 6.2.1.3), encoded by C5DIN6_LACTC.
- diphosphate + AMP + palmitoyl-CoA → CoA + ATP + palmitate in the lipid particle. fatty-acid--CoA ligase (hexadecanoate), lipid particle (reversible) (EC 6.2.1.3), encoded by C5DIN6_LACTC.
- CoA + ATP + palmitoleate → diphosphate + AMP + palmitoleoyl-CoA(4-) in the lipid particle. fatty-acid--CoA ligase (hexadecenoate), lipid particle (EC 6.2.1.3), encoded by C5DIN6_LACTC.
- diphosphate + AMP + palmitoleoyl-CoA(4-) → CoA + ATP + palmitoleate in the lipid particle. fatty-acid--CoA ligase (hexadecenoate), lipid particle (reversible) (EC 6.2.1.3), encoded by C5DIN6_LACTC.
- CoA + ATP + stearate → diphosphate + AMP + stearoyl-CoA in the lipid particle. fatty-acid--CoA ligase (octadecanoate), lipid particle (EC 6.2.1.3), encoded by C5DIN6_LACTC.
- diphosphate + AMP + stearoyl-CoA → CoA + ATP + stearate in the lipid particle. fatty-acid--CoA ligase (octadecanoate), lipid particle (reversible) (EC 6.2.1.3), encoded by C5DIN6_LACTC.
- CoA + ATP + oleate → diphosphate + AMP + oleoyl-CoA in the lipid particle. fatty-acid--CoA ligase (octadecenoate), lipid particle (EC 6.2.1.3), encoded by C5DIN6_LACTC.
- diphosphate + AMP + oleoyl-CoA → CoA + ATP + oleate in the lipid particle. fatty-acid--CoA ligase (octadecenoate), lipid particle (reversible) (EC 6.2.1.3), encoded by C5DIN6_LACTC.
- ATP + CoA + palmitoleate → AMP + diphosphate + palmitoleoyl-CoA(4-) in the peroxisome. fatty-acid--CoA ligase (hexadecenoate), peroxisome (EC 6.2.1.3), encoded by C5DJ63_LACTC.
- oxygen + palmitoleoyl-CoA(4-) → hydrogen peroxide + trans-2,cis-9-hexadecadienoyl-CoA in the peroxisome. acyl-CoA oxidase (palmitoleoyl-CoA) (EC 1.3.3.6), encoded by C5DLM7_LACTC.
- AMP + diphosphate + palmitoleoyl-CoA(4-) → ATP + CoA + palmitoleate in the peroxisome. fatty-acid--CoA ligase (hexadecenoate), peroxisome (reversible) (EC 6.2.1.3), encoded by C5DJ63_LACTC.
- ATP + CoA + oleate → AMP + diphosphate + oleoyl-CoA in the peroxisome. fatty-acid--CoA ligase (octadecenoate), peroxisome (EC 6.2.1.3), encoded by C5DJ63_LACTC.
- oleoyl-CoA + oxygen → hydrogen peroxide + trans-2,cis-9-octadecadienoyl-CoA in the peroxisome. acyl-CoA oxidase (oleoyl-CoA) (EC 1.3.3.6), encoded by C5DLM7_LACTC.
- AMP + diphosphate + oleoyl-CoA → ATP + CoA + oleate in the peroxisome. fatty-acid--CoA ligase (octadecenoate), peroxisome (reversible) (EC 6.2.1.3), encoded by C5DJ63_LACTC.
- ATP + CoA + arachidate → AMP + diphosphate + icosanoyl-CoA in the cell envelope. fatty-acid--CoA ligase (arachidate), cell envelope (EC 6.2.1.3), encoded by C5DIN6_LACTC.
- AMP + diphosphate + icosanoyl-CoA → ATP + CoA + arachidate in the cell envelope. fatty-acid--CoA ligase (arachidate), cell envelope (reversible) (EC 6.2.1.3), encoded by C5DIN6_LACTC.
- ATP + CoA + behenate → AMP + diphosphate + docosanoyl-CoA in the cell envelope. fatty-acid--CoA ligase (behenate), cell envelope (EC 6.2.1.3), encoded by C5DIN6_LACTC.
- AMP + diphosphate + docosanoyl-CoA → ATP + CoA + behenate in the cell envelope. fatty-acid--CoA ligase (behenate), cell envelope (reversible) (EC 6.2.1.3), encoded by C5DIN6_LACTC.
- ATP + CoA + lignoceric acid → AMP + diphosphate + tetracosanoyl-CoA in the cell envelope. fatty-acid--CoA ligase (lignoceric acid), cell envelope (EC 6.2.1.3), encoded by C5DIN6_LACTC.
- AMP + diphosphate + tetracosanoyl-CoA → ATP + CoA + lignoceric acid in the cell envelope. fatty-acid--CoA ligase (lignoceric acid), cell envelope (reversible) (EC 6.2.1.3), encoded by C5DIN6_LACTC.
- ATP + CoA + cerotic acid → AMP + diphosphate + hexacosanoyl-CoA in the cell envelope. fatty-acid--CoA ligase (cerotic acid), cell envelope (EC 6.2.1.3), encoded by C5DIN6_LACTC.
- AMP + diphosphate + hexacosanoyl-CoA → ATP + CoA + cerotic acid in the cell envelope. fatty-acid--CoA ligase (cerotic acid), cell envelope (reversible) (EC 6.2.1.3), encoded by C5DIN6_LACTC.

Subsystem: Fatty acid metabolism